Cell cycle organisation > cell cycle control > regulation > MuvB/DREAM regulatory complexes > E2F-DP dimer > component DPa/b
Phyllostachys edulis, MapMan bin assignment (PLAZA 5.0)

Identifier: 13.1.2.1.4.2
Parent bin: Cell cycle organisation > cell cycle control > regulation > MuvB/DREAM regulatory complexes > E2F-DP dimer

Genes assigned to this bin (6):
PH02Gene03595, PH02Gene10996, PH02Gene20868, PH02Gene26414, PH02Gene34005, PH02Gene39656
